# Ribose Degradation (SMP0122261, PW123569)

Organism: Pseudomonas aeruginosa
Category: Metabolite Pathway / Metabolic
Propagated by homology from SMP0002114

## Description
Escherichia coli can utilize the monosaccharide D-ribose as the sole source of carbon and energy for the cell. A high-affinity ABC transport system transports D-ribose into the cell as unphosphorylated beta-D-ribopyranose. Ribose pyranase converts between the furanose and pyranose forms of beta-D-ribose. D-ribofuranose converts between the alpha and beta anomers quickly and spontaneously. Ribokinase converts D-ribose to the pentose phosphate pathway intermediate, D-ribose 5-phosphate, which can enter the central metabolism pathways to meet the cells needs.

## Reactions
1. β-D-Ribopyranose [Periplasmic Space] + Adenosine triphosphate [Cytosol] + Water [Cytosol] => β-D-Ribopyranose [Cytosol] + Adenosine diphosphate [Cytosol] + Phosphate [Cytosol] + Hydrogen Ion [Cytosol]; catalysed by ribose ABC transporter in Inner Membrane; EC 3.6.3.17
2. β-D-Ribopyranose <=> β-D-ribofuranose; catalysed by ribose pyranase; EC 5.4.99.62
3. β-D-ribofuranose <=> D-Ribose; spontaneous
4. D-Ribose + Adenosine triphosphate => Adenosine diphosphate + Hydrogen Ion + D-Ribose 5-phosphate; catalysed by ribokinase; EC 2.7.1.15

## Linked pathways
Lysine Biosynthesis (SMP0000794) via D-Ribose 5-phosphate

## Metabolites
Adenosine diphosphate; Adenosine triphosphate; D-Ribose; D-Ribose 5-phosphate; Hydrogen Ion; Phosphate; Water; β-D-Ribopyranose; β-D-ribofuranose

## References
PMID 28767643, PMID 10984043